A KEGG organism pathway
Organism: Alicyclobacillus fastidiosus (Prokaryotes > Bacteria > Bacilli > Alicyclobacillus)
The steps and any description are KEGG's general ones. This genome's genes are matched to them by orthology.

Genes
rpoB (NZD89_01755): DNA-directed RNA polymerase subunit beta [K03043; EC 2.7.7.6]
rpoC (NZD89_01760): DNA-directed RNA polymerase subunit beta' [K03046; EC 2.7.7.6]
NZD89_01935: DNA-directed RNA polymerase subunit alpha [K03040; EC 2.7.7.6]
rpoZ (NZD89_18985): DNA-directed RNA polymerase subunit omega [K03060; EC 2.7.7.6]

The pathway described above: RNA polymerase - Alicyclobacillus fastidiosus
KEGG pathway afas03020
Class: Genetic Information Processing > Transcription
